Pyridoxine 5'-phosphate biosynthesis in Denitrobaculum tricleocarpae

Class: Cofactor biosynthesis. Proteins placed by automatic annotation (unreviewed entries).

Sub-pathway: pyridoxine 5'-phosphate from D-erythrose 4-phosphate
Step 4 of 5: 4-hydroxythreonine-4-phosphate dehydrogenase (EC 1.1.1.262). Genes: pdxA (FKG95_10980, A0A545TUS8)
  4-(phosphooxy)-L-threonine + NAD(+) = 3-amino-2-oxopropyl phosphate + CO2 + NADH [RHEA:32275]
Step 5 of 5: pyridoxine 5'-phosphate synthase (EC 2.6.99.2). Genes: pdxJ (FKG95_10585, A0A545TTQ6)
  3-amino-2-oxopropyl phosphate + 1-deoxy-D-xylulose 5-phosphate = pyridoxine 5'-phosphate + phosphate + 2 H2O + H(+) [RHEA:15265]
